MapMan bin: Cytoskeleton organisation > microtubular network > microtubule dynamics > cortical microtubule organisation
Species: Lonicera japonica
Database: MapMan bin assignment (PLAZA 5.0)
Identifier: 20.1.5.4
Parent bin: Cytoskeleton organisation > microtubular network > microtubule dynamics
Child terms with annotated genes: Cytoskeleton organisation > microtubular network > microtubule dynamics > cortical microtubule organisation > Exocyst complex recruiting factor (VETH) (3); Cytoskeleton organisation > microtubular network > microtubule dynamics > cortical microtubule organisation > regulatory protein (CORD) (8); Cytoskeleton organisation > microtubular network > microtubule dynamics > cortical microtubule organisation > regulatory protein (IPGA) (2)

Cytoskeleton organisation > microtubular network > microtubule dynamics > cortical microtubule organisation > Exocyst complex recruiting factor (VETH) (3):
Lj2A608T38, Lj7C341T3, Lju12250C0T2

Cytoskeleton organisation > microtubular network > microtubule dynamics > cortical microtubule organisation > regulatory protein (CORD) (8):
- Lj3A42T21
- Lj3C1052T10
- Lj9C327G12
- Lj5C32G3
- Lj7A641T80
- Lj3C50T6
- Lj9A619T35
- Lj6C108T8

Cytoskeleton organisation > microtubular network > microtubule dynamics > cortical microtubule organisation > regulatory protein (IPGA) (2):
Lj1A1194T86 Lj2C297T7
